Thiamine metabolism - Anas acuta (northern pintail)
KEGG pathway aacu00730
Organism: Anas acuta (northern pintail) (Eukaryotes > Animals > Birds > Anseriformes)
Projected from a reference pathway through KEGG orthologs, so not all of it need apply to this organism.
Only part of this genome's gene assignments is listed here.
Class: Metabolism > Metabolism of cofactors and vitamins

Reactions
Thiamine => Thiamin diphosphate. ATP + Thiamine <=> AMP + Thiamin diphosphate (R00619, EC 2.7.6.2). Catalysed by thiamine pyrophosphokinase: TPK1 (137852772).
Thiamin diphosphate => Thiamin monophosphate. Thiamin diphosphate + H2O <=> Thiamin monophosphate + Orthophosphate (R00615, EC 3.6.1.15). Catalysed by nucleoside-triphosphatase: NTPCR (137853912).
[Enzyme]-cysteine + L-Cysteine => [Enzyme]-S-sulfanylcysteine. [Enzyme]-cysteine + L-Cysteine <=> [Enzyme]-S-sulfanylcysteine + L-Alanine (R07460, EC 2.8.1.7). Catalysed by cysteine desulfurase: NFS1 (137865608).
